DTTP biosynthesis in Anaerocolumna jejuensis DSM 15929

Class: Pyrimidine metabolism. Proteins placed by automatic annotation (unreviewed entries).

Member: thymidylate synthase (EC 2.1.1.45). Genes: thyA (SAMN02745136_01915, A0A1M6Q9B3)
  dUMP + (6R)-5,10-methylene-5,6,7,8-tetrahydrofolate = 7,8-dihydrofolate + dTMP [RHEA:12104]
